Primary bile acid biosynthesis in unclassified Lachnospiraceae (metagenomic species pangenome msp_1541)
Subsystem of Gut microbiome atlas model msp_1541, a genome-scale metabolic model of unclassified Lachnospiraceae (metagenomic species pangenome msp_1541). It holds 4 reactions.
The model file names no subsystems; reactions are grouped by the subsystem or pathway that their identifiers have in BiGG, VMH, KEGG or MetaCyc, so a group may be only a fragment of its pathway.

1. Taurocholate amidohydrolase, EC 3.5.1.24
   H2O + Taurocholate <=> Taurine + Cholate  (cytosol)

2. chenodeoxycholoyltaurine amidohydrolase, EC 3.5.1.24, 3.5.1.74
   H2O + Taurochenodeoxycholate <=> Taurine + Chenodiol  (cytosol)

3. Glycochenodeoxycholate amidohydrolase, EC 3.5.1.24
   H2O + Glycochenodeoxycholate <=> Glycine + Chenodiol  (cytosol)

4. Glycocholate amidohydrolase, EC 3.5.1.24
   H2O + Glycocholate <=> Glycine + Cholate  (cytosol)